Pathway: Vitamin B6 metabolism - Sphingosinicella microcystinivorans
KEGG pathway smic00750
Organism: Sphingosinicella microcystinivorans (Prokaryotes > Bacteria > Alphaproteobacteria > Sphingosinicella)
Derived from the reference map by orthology, which does not show that the pathway is active here.
Class: Metabolism > Metabolism of cofactors and vitamins

Pyridoxal phosphate biosynthesis, erythrose-4P => pyridoxal-P (module M00124, partly present)
Step 1: D-Erythrose 4-phosphate <=> 4-Phospho-D-erythronate. Reaction R01825. No gene is listed for this step.
Step 2: 4-Phospho-D-erythronate <=> 2-Oxo-3-hydroxy-4-phosphobutanoate. Reaction R04210. No gene is listed for this step.
Step 3: 2-Oxo-3-hydroxy-4-phosphobutanoate <=> O-Phospho-4-hydroxy-L-threonine. O-Phospho-4-hydroxy-L-threonine + 2-Oxoglutarate <=> 2-Oxo-3-hydroxy-4-phosphobutanoate + L-Glutamate (R05085, EC 2.6.1.52). Catalysed by phosphoserine aminotransferase: serC (SmB9_22170).
Step 4: O-Phospho-4-hydroxy-L-threonine => 2-Amino-3-oxo-4-phosphonooxybutyrate. O-Phospho-4-hydroxy-L-threonine + NAD+ <=> 2-Amino-3-oxo-4-phosphonooxybutyrate + NADH + H+ (R05681, EC 1.1.1.262). Catalysed by 4-hydroxythreonine-4-phosphate dehydrogenase: pdxA1 (SmB9_30970).
Step 5: 2-Amino-3-oxo-4-phosphonooxybutyrate => 3-Amino-2-oxopropyl phosphate. 2-Amino-3-oxo-4-phosphonooxybutyrate <=> 3-Amino-2-oxopropyl phosphate + CO2 (R07406, EC 1.1.1.262). Catalysed by 4-hydroxythreonine-4-phosphate dehydrogenase: pdxA1.
Step 6: 3-Amino-2-oxopropyl phosphate => Pyridoxine phosphate. 3-Amino-2-oxopropyl phosphate + 1-Deoxy-D-xylulose 5-phosphate <=> Pyridoxine phosphate + Orthophosphate + 2 H2O (R05838, EC 2.6.99.2). Catalysed by pyridoxine 5-phosphate synthase: pdxJ (SmB9_34570).
Step 7: Pyridoxine phosphate => Pyridoxal phosphate. Pyridoxine phosphate + Oxygen <=> Hydrogen peroxide + Pyridoxal phosphate (R00278, EC 1.4.3.5). Catalysed by pyridoxamine 5'-phosphate oxidase: pdxH (SmB9_22030).

Further reactions
O-Phospho-4-hydroxy-L-threonine => 4-Hydroxy-L-threonine. O-Phospho-4-hydroxy-L-threonine + H2O <=> 4-Hydroxy-L-threonine + Orthophosphate (R05086, EC 4.2.3.1). Catalysed by threonine synthase: thrC (SmB9_11530).
Pyridoxine <=> Pyridoxal. Pyridoxine + Oxygen <=> Pyridoxal + Hydrogen peroxide (R01711, EC 1.4.3.5). Catalysed by pyridoxamine 5'-phosphate oxidase: pdxH.
Pyridoxamine phosphate => Pyridoxal phosphate. Pyridoxamine phosphate + H2O + Oxygen <=> Pyridoxal phosphate + Ammonia + Hydrogen peroxide (R00277, EC 1.4.3.5). Catalysed by pyridoxamine 5'-phosphate oxidase: pdxH.
Pyridoxamine <=> Pyridoxal. Pyridoxamine + H2O + Oxygen <=> Pyridoxal + Ammonia + Hydrogen peroxide (R01710, EC 1.4.3.5). Catalysed by pyridoxamine 5'-phosphate oxidase: pdxH.
